Pectin degradation in Bombilactobacillus mellis

Class: Glycan metabolism. Proteins placed by automatic annotation (unreviewed entries).

Sub-pathway: 2-dehydro-3-deoxy-D-gluconate from pectin
Step 4 of 5: 5-dehydro-4-deoxy-D-glucuronate isomerase (EC 5.3.1.17). Genes: kduI (JG29_14040, A0A0C4PNS3)
  5-dehydro-4-deoxy-D-glucuronate = 3-deoxy-D-glycero-2,5-hexodiulosonate [RHEA:23896]
